Organism: Ostreococcus lucimarinus
Source: OlucimarinusCyc enzyme list, placed on PMN pathways by enzyme name (computationally predicted pathway/genome database)

Reactions in order:
1. L-asparagine + H2O => L-aspartate + ammonium (EC 3.5.1.38, 3.5.1.1; location: periplasm (sensu Gram-negative Bacteria), cytosol)
   enzyme: asparaginase, encoded by EUGENE.2100010087, EUGENE.1300010218

Genes (2): EUGENE.2100010087, EUGENE.1300010218

Pathway name: L-asparagine degradation I

Identifier: ASPARAGINE-DEG1-PWY
Pathway class: L-asparagine Degradation
Evidence in the reference record: experimental

Summary (from the reference record of this pathway):
Asparagine is the first amino acid discovered in plants. It is the major nitrogen transport and storage compound. In plants, asparagine is further metabolized in two routes, via asparaginase (see asparagine degradation I) or asparagine aminotransferase (see asparagine degradation II). Studies in pea suggested that the predominant route differs in different tissues. The asparaginase pathway predominates in seeds, whereas the aminotransferase pathway predominates in leaves. In the asparaginase pathway, as depicted here, asparagine is deaminated to release aspartate and ammonia. The liberated ammonia is reassimilated and utilized in synthesis of all nitrogen-containing-compounds of the cell and in particular the amino acids. In plants, there is no evidence that the other product aspartate is further metabolized to phosphoenolpyruvate as depicted in the MetaCyc human pathway (asparagine degradation I).
